Organism: Arabidopsis halleri
Source: AhalleriCyc enzyme list, placed on PMN pathways by enzyme name (computationally predicted pathway/genome database)

Reactions in order:
1. H+ + prephenate => 3-phenyl-2-oxopropanoate + H2O + CO2 (EC 4.2.1.51)
   enzyme: prephenate dehydratase, encoded by Ah4G11740, Ah1G13160, Ah1G08800, Ah3G08620
2. L-phenylalanine + 2-oxoglutarate <=> 3-phenyl-2-oxopropanoate + L-glutamate (EC 2.6.1.57)
   enzyme: aromatic-amino-acid transaminase, encoded by Ah8G15760
   follows step 3
3. L-tyrosine + 3-phenyl-2-oxopropanoate <=> 3-(4-hydroxyphenyl)pyruvate + L-phenylalanine (EC 2.6.1.57)
   enzyme: x aminotransferase, encoded by Ah8G19070
   follows step 1
4. 3-(4-hydroxyphenyl)pyruvate + dioxygen => CO2 + homogentisate (EC 1.13.11.27)
   enzyme: 4-hydroxyphenylpyruvate dioxygenase, encoded by Ah1G06660

Genes (7): Ah4G11740, Ah1G13160, Ah1G08800, Ah3G08620, Ah8G15760, Ah8G19070, Ah1G06660

The pathway described above is: L-phenylalanine biosynthesis III (cytosolic, plants)

Identifier: PWY-7432
Pathway class: L-phenylalanine Biosynthesis
Evidence in the reference record: computational

Summary (from the reference record of this pathway):
Phenylalanine is one of the three proteinogenic aromatic amino acids produced only in plants and microorganisms which represents a central metabolite to which a major portion (~30%) of the carbon flux from photosynthesis is being directed [PMID 22554242]. Moreover, L-phenylalanine is precursor for a plethora of compounds which have been shown to be involved in plant defense (flavonoids - [PMID 11743081, 22404468]), signaling and protection (isoflavonoids - [PMID 12644640, 20921162]), reproduction (phenylpropanoids and volatiles - [PMID 20035037]) and general plant fitness (e.g. vitamin E - vitamin E biosynthesis (tocopherols); plastoquinone - plastoquinol-9 biosynthesis I; suberin - suberin monomers biosynthesis). The biosynthesis of L-phenylalanine has been known to comprise two major pathways, the pathway in plants via L-arogenate [PMID 20215586, 17726025] and the pathway via 2-oxo-3-phenylpropanoate utilized in microbes [PMID 15753077]. The plant pathway has been claimed to occur exclusively in plastids (reviewed in [PMID 22554242]). However, this all-plastidal paradigm was challenged when a cytosolic aromatic amino acid transaminase (PPY-AT) was detected in Petunia x hybrida which significantly contributed to the cellular L-phenylalanine biosynthesis. The PPY-AT was shown to exhibit an unusual substrate preference for L-tyrosine as amino donor and 2-oxo-3-phenylpropanoate as substrate forming L-phenylalanine and 4-hydroxyphenylpyruvate. Although PPY-AT also could utilize L-glutamate for L-phenylalanine formation the catalytic efficiency was clearly lower. The tyrosine:phenylpyruvate aminotransferase also catalyzed the corresponding reverse reactions with both co-substrates, i.e. 4-hydroxyphenylpyruvate and 2-oxoglutarate, respectively but with considerably less activity. The new cytosolic aromatic amino acid transaminase step was discussed as mediator for the interconnection of L-tyrosine catabolismus and L-phenylalanine anabolismus which will add another level of complexity to L-phenylalanine metabolism in plants [PMID 24270997]. The exactly same forward and reverse reactions were also carried out by a Cucumis melo aromatic amino acid transaminase [PMID 24270997] which had been previously reported to be involved in the formation of L-phenylalanine-derived volatiles in melon [PMID 20065117]. The generated 4-hydroxyphenylpyruvate produced in the forward reaction with 2-oxo-3-phenylpropanoate and L-tyrosine has been proposed to be involved in the formation of homogentisate which in turn for example feeds into vitamin E (tocopherols and tocotrienols) biosynthesis (e.g. vitamin E biosynthesis (tocotrienols)) [PMID 24270997]. The preceding enzymatic step in the pathway converting prephenate to 2-oxo-3-phenylpropanoate catalyzed by prephenyl dehydratase (PDT) remains to be elucidated although the catalytic activity was observed in extracts from Petunia petals [PMID 24270997].
